A KEGG organism pathway
Organism: Staphylococcus epidermidis RP62A (MRSE) (Prokaryotes > Bacteria > Bacilli > Staphylococcus)
Genes are placed on KEGG's reference pathway by orthology. The organism may not use every step.

Reactions:
* L-Tyrosine => L-Tyrosyl-tRNA(Tyr). ATP + L-Tyrosine + tRNA(Tyr) <=> AMP + Diphosphate + L-Tyrosyl-tRNA(Tyr) (R02918, EC 6.1.1.1). Catalysed by tyrosyl-tRNA synthetase: tyrS (SERP1293).
* L-Alanine => L-Alanyl-tRNA. ATP + L-Alanine + tRNA(Ala) <=> AMP + Diphosphate + L-Alanyl-tRNA (R03038, EC 6.1.1.7). Catalysed by alanyl-tRNA synthetase: alaS (SERP1182).
* L-Arginine => L-Arginyl-tRNA(Arg). ATP + L-Arginine + tRNA(Arg) <=> AMP + Diphosphate + L-Arginyl-tRNA(Arg) (R03646, EC 6.1.1.19). Catalysed by arginyl-tRNA synthetase: argS (SERP0262).
* L-Asparagine => L-Asparaginyl-tRNA(Asn). ATP + L-Asparagine + tRNA(Asn) <=> AMP + Diphosphate + L-Asparaginyl-tRNA(Asn) (R03648, EC 6.1.1.22). Catalysed by asparaginyl-tRNA synthetase: asnS (SERP1024).
* L-Asparaginyl-tRNA(Asn) => L-Aspartyl-tRNA(Asn). L-Asparaginyl-tRNA(Asn) + L-Glutamate + Orthophosphate + ADP <=> L-Aspartyl-tRNA(Asn) + L-Glutamine + ATP + H2O (R04212, EC 6.3.5.6). Catalysed by aspartyl-tRNA(Asn)/glutamyl-tRNA(Gln) amidotransferase subunit A: gatA (SERP1438); aspartyl-tRNA(Asn)/glutamyl-tRNA(Gln) amidotransferase subunit B: gatB (SERP1437); aspartyl-tRNA(Asn)/glutamyl-tRNA(Gln) amidotransferase subunit C: gatC (SERP1439).
* L-Cysteine => L-Cysteinyl-tRNA(Cys). ATP + L-Cysteine + tRNA(Cys) <=> AMP + Diphosphate + L-Cysteinyl-tRNA(Cys) (R03650, EC 6.1.1.16). Catalysed by cysteinyl-tRNA synthetase: cysS (SERP0170).
* L-Glutamate => L-Glutamyl-tRNA(Gln). ATP + L-Glutamate + tRNA(Gln) <=> AMP + Diphosphate + L-Glutamyl-tRNA(Gln) (R03651, EC 6.1.1.24). Catalysed by nondiscriminating glutamyl-tRNA synthetase: gltX (SERP0168).
* Glutaminyl-tRNA => L-Glutamyl-tRNA(Gln). Glutaminyl-tRNA + L-Glutamate + Orthophosphate + ADP <=> L-Glutamyl-tRNA(Gln) + L-Glutamine + ATP + H2O (R03905, EC 6.3.5.7). Catalysed by aspartyl-tRNA(Asn)/glutamyl-tRNA(Gln) amidotransferase subunit A: gatA; aspartyl-tRNA(Asn)/glutamyl-tRNA(Gln) amidotransferase subunit B: gatB; aspartyl-tRNA(Asn)/glutamyl-tRNA(Gln) amidotransferase subunit C: gatC.
* Glycine => Glycyl-tRNA(Gly). ATP + Glycine + tRNA(Gly) <=> AMP + Diphosphate + Glycyl-tRNA(Gly) (R03654, EC 6.1.1.14). Catalysed by glycyl-tRNA synthetase: glyS (SERP1132).
* L-Histidine => L-Histidyl-tRNA(His). ATP + L-Histidine + tRNA(His) <=> AMP + Diphosphate + L-Histidyl-tRNA(His) (R03655, EC 6.1.1.21). Catalysed by histidyl-tRNA synthetase: hisS (SERP1193).
* L-Isoleucine => L-Isoleucyl-tRNA(Ile). ATP + L-Isoleucine + tRNA(Ile) <=> AMP + Diphosphate + L-Isoleucyl-tRNA(Ile) (R03656, EC 6.1.1.5). Catalysed by isoleucyl-tRNA synthetase: ileS (SERP0758).
* L-Leucine => L-Leucyl-tRNA. ATP + L-Leucine + tRNA(Leu) <=> AMP + Diphosphate + L-Leucyl-tRNA (R03657, EC 6.1.1.4). Catalysed by leucyl-tRNA synthetase: leuS (SERP1318).
* L-Lysine => L-Lysyl-tRNA. ATP + L-Lysine + tRNA(Lys) <=> AMP + Diphosphate + L-Lysyl-tRNA (R03658, EC 6.1.1.6). Catalysed by lysyl-tRNA synthetase, class II: lysS (SERP0156).
* L-Methionine => L-Methionyl-tRNA. ATP + L-Methionine + tRNA(Met) <=> AMP + Diphosphate + L-Methionyl-tRNA (R03659, EC 6.1.1.10). Catalysed by methionyl-tRNA synthetase: metS (SERP0128).
* L-Methionyl-tRNA + 10-Formyltetrahydrofolate <=> Tetrahydrofolate + N-Formylmethionyl-tRNA (R03940, EC 2.1.2.9). Catalysed by methionyl-tRNA formyltransferase: fmt (SERP0782).
* L-Phenylalanine => L-Phenylalanyl-tRNA(Phe). ATP + L-Phenylalanine + tRNA(Phe) <=> AMP + Diphosphate + L-Phenylalanyl-tRNA(Phe) (R03660, EC 6.1.1.20). Catalysed by phenylalanyl-tRNA synthetase alpha chain: pheS (SERP0721); phenylalanyl-tRNA synthetase beta chain: pheT (SERP0722).
* L-Proline => L-Prolyl-tRNA(Pro). ATP + L-Proline + tRNA(Pro) <=> AMP + Diphosphate + L-Prolyl-tRNA(Pro) (R03661, EC 6.1.1.15). Catalysed by prolyl-tRNA synthetase: proS (SERP0830).
* L-Serine => L-Seryl-tRNA(Ser). ATP + L-Serine + tRNA(Ser) <=> AMP + Diphosphate + L-Seryl-tRNA(Ser) (R03662, EC 6.1.1.11). Catalysed by seryl-tRNA synthetase: serS (SERP2545).
* L-Threonine => L-Threonyl-tRNA(Thr). ATP + L-Threonine + tRNA(Thr) <=> AMP + Diphosphate + L-Threonyl-tRNA(Thr) (R03663, EC 6.1.1.3). Catalysed by threonyl-tRNA synthetase: thrS (SERP1246).
* L-Tryptophan => L-Tryptophanyl-tRNA(Trp). ATP + L-Tryptophan + tRNA(Trp) <=> AMP + Diphosphate + L-Tryptophanyl-tRNA(Trp) (R03664, EC 6.1.1.2). Catalysed by tryptophanyl-tRNA synthetase: trpS (SERP0575).
* L-Valine => L-Valyl-tRNA(Val). ATP + L-Valine + tRNA(Val) <=> AMP + Diphosphate + L-Valyl-tRNA(Val) (R03665, EC 6.1.1.9). Catalysed by valyl-tRNA synthetase: valS (SERP1228).
* L-Aspartate => L-Aspartyl-tRNA(Asp). tRNA(Asp) + L-Aspartate + ATP <=> L-Aspartyl-tRNA(Asp) + Diphosphate + AMP (R05577, EC 6.1.1.12). Catalysed by aspartyl-tRNA synthetase: aspS (SERP1192).
* L-Glutamate => L-Glutamyl-tRNA(Glu). tRNA(Glu) + L-Glutamate + ATP <=> L-Glutamyl-tRNA(Glu) + Diphosphate + AMP (R05578, EC 6.1.1.24). Catalysed by nondiscriminating glutamyl-tRNA synthetase: gltX.
* L-Serine => L-Seryl-tRNA(Sec). ATP + L-Serine + tRNA(Sec) <=> AMP + Diphosphate + L-Seryl-tRNA(Sec) (R08218, EC 6.1.1.11). Catalysed by seryl-tRNA synthetase: serS.

Other genes on the map:
* SERP_tRNA-Ala-1: tRNA-Ala [K14218]
* SERP_tRNA-Ala-2: tRNA-Ala [K14218]
* SERP_tRNA-Ala-3: tRNA-Ala [K14218]
* SERP_tRNA-Arg-1: tRNA-Arg [K14219]
* SERP_tRNA-Arg-2: tRNA-Arg [K14219]
* SERP_tRNA-Arg-3: tRNA-Arg [K14219]
* SERP_tRNA-Arg-4: tRNA-Arg [K14219]
* SERP_tRNA-Asn-1: tRNA-Asn [K14220]
* SERP_tRNA-Asn-2: tRNA-Asn [K14220]
* SERP_tRNA-Asn-3: tRNA-Asn [K14220]
* SERP_tRNA-Asp-1: tRNA-Asp [K14221]
* SERP_tRNA-Asp-2: tRNA-Asp [K14221]
* SERP_tRNA-Asp-3: tRNA-Asp [K14221]
* SERP_tRNA-Cys-1: tRNA-Cys [K14222]
* SERP_tRNA-Gln-1: tRNA-Gln [K14223]
* SERP_tRNA-Gln-2: tRNA-Gln [K14223]
* SERP_tRNA-Glu-1: tRNA-Glu [K14224]
* SERP_tRNA-Glu-2: tRNA-Glu [K14224]
* SERP_tRNA-Glu-3: tRNA-Glu [K14224]
* SERP_tRNA-Gly-1: tRNA-Gly [K14225]
* SERP_tRNA-Gly-2: tRNA-Gly [K14225]
* SERP_tRNA-Gly-3: tRNA-Gly [K14225]
* SERP_tRNA-Gly-4: tRNA-Gly [K14225]
* SERP_tRNA-Gly-5: tRNA-Gly [K14225]
* SERP_tRNA-Pseudo1: pseudogene [K14225]
* SERP_tRNA-Pseudo2: pseudogene [K14225]
* SERP_tRNA-His-1: tRNA-His [K14226]
* SERP_tRNA-His-2: tRNA-His [K14226]
* SERP_tRNA-Ile-1: tRNA-Ile [K14227]
* SERP_tRNA-Ile-2: tRNA-Ile [K14227]
* SERP_tRNA-Leu-1: tRNA-Leu [K14228]
* SERP_tRNA-Leu-2: tRNA-Leu [K14228]
* SERP_tRNA-Leu-3: tRNA-Leu [K14228]
* SERP_tRNA-Leu-4: tRNA-Leu [K14228]
* SERP_tRNA-Leu-5: tRNA-Leu [K14228]
* SERP_tRNA-Lys-1: tRNA-Lys [K14229]
* SERP_tRNA-Lys-2: tRNA-Lys [K14229]
* SERP_tRNA-Lys-3: tRNA-Lys [K14229]
* SERP_tRNA-Met-1: tRNA-Met [K14230]
* SERP_tRNA-Met-2: tRNA-Met [K14230]
* SERP_tRNA-Met-3: tRNA-Met [K14230]
* SERP_tRNA-Met-4: tRNA-Met [K14230]
* SERP_tRNA-Phe-1: tRNA-Phe [K14231]
* SERP_tRNA-Phe-2: tRNA-Phe [K14231]
* SERP_tRNA-Pro-1: tRNA-Pro [K14232]
* SERP_tRNA-Pro-2: tRNA-Pro [K14232]
* SERP_tRNA-Ser-1: tRNA-Ser [K14233]
* SERP_tRNA-Ser-2: tRNA-Ser [K14233]
* SERP_tRNA-Ser-3: tRNA-Ser [K14233]
* SERP_tRNA-Ser-4: tRNA-Ser [K14233]
* SERP_tRNA-Ser-5: tRNA-Ser [K14233]
* SERP_tRNA-Thr-1: tRNA-Thr [K14234]
* SERP_tRNA-Thr-2: tRNA-Thr [K14234]
* SERP_tRNA-Thr-3: tRNA-Thr [K14234]
* SERP_tRNA-Thr-4: tRNA-Thr [K14234]
* SERP_tRNA-Trp-1: tRNA-Trp [K14235]
* SERP_tRNA-Tyr-1: tRNA-Tyr [K14236]
* SERP_tRNA-Tyr-2: tRNA-Tyr [K14236]
* SERP_tRNA-Val-1: tRNA-Val [K14237]
* SERP_tRNA-Val-2: tRNA-Val [K14237]
* SERP_tRNA-Val-3: tRNA-Val [K14237]

Compounds on the reference map, across all species:
L-Glutamate; Glycine; L-Alanine; L-Lysine; L-Aspartate; L-Arginine; L-Glutamine; L-Serine; L-Methionine; L-Tryptophan; L-Phenylalanine; L-Tyrosine; L-Cysteine; Tetrahydrofolate; L-Leucine; L-Histidine; L-Proline; L-Asparagine; L-Valine; L-Threonine; 10-Formyltetrahydrofolate; L-Isoleucine; L-Alanyl-tRNA; O-Phospho-L-serine; L-Lysyl-tRNA; L-Leucyl-tRNA; L-Arginyl-tRNA(Arg); Glutaminyl-tRNA; Glycyl-tRNA(Gly); L-Methionyl-tRNA; L-Seryl-tRNA(Ser); L-Valyl-tRNA(Val); L-Prolyl-tRNA(Pro); L-Tyrosyl-tRNA(Tyr); L-Aspartyl-tRNA(Asp); L-Glutamyl-tRNA(Glu); L-Histidyl-tRNA(His); L-Threonyl-tRNA(Thr); L-Cysteinyl-tRNA(Cys); L-Isoleucyl-tRNA(Ile); N-Formylmethionyl-tRNA; L-Asparaginyl-tRNA(Asn); L-Phenylalanyl-tRNA(Phe); L-Tryptophanyl-tRNA(Trp); L-Glutamyl-tRNA(Gln); L-Aspartyl-tRNA(Asn); L-Seryl-tRNA(Sec); L-Selenocysteinyl-tRNA(Sec); L-Pyrrolysine; O-Phosphoseryl-tRNA(Sec); O-Phosphoseryl-tRNA(Cys); L-Pyrrolysyl-tRNA(Pyl)

This pathway is Aminoacyl-tRNA biosynthesis - Staphylococcus epidermidis RP62A (MRSE).
KEGG pathway ser00970
Class: Genetic Information Processing > Translation

Related pathways:
* Alanine, aspartate and glutamate metabolism; Glycine, serine and threonine metabolism; Cysteine and methionine metabolism; Valine, leucine and isoleucine biosynthesis; Lysine biosynthesis; Arginine and proline metabolism; Histidine metabolism; Tryptophan metabolism; Phenylalanine, tyrosine and tryptophan biosynthesis
